Upstream protein: Map4k4
Organism: Rattus norvegicus (translated from human by orthology)
Modification: phosphorylation
Evidence: text mining, prediction, high-throughput screens or automatic expansion of pathway diagrams; not curated as such by hand; the effect may be indirect

Proteins and sites reported downstream:
Actr2: Tyr202 [REACH; PMID 30456391]
Mob1a: Thr35 [Sparser; PMID 26437443]
NP+001177981: Ser177 [REACH; PMID 27447672]